Path2Models BMID000000141679: Polycyclic aromatic hydrocarbon degradation
Organism: Rickettsia massiliae (strain Mtu5)
1 reaction and 2 genes.
The model assigns no subsystems; reactions are grouped by the KEGG pathway of their KEGG reaction, so a group may be only a fragment of its pathway. Arrows are two-way because the pipeline did not curate directions.

reaction | equation | compartment | EC | gene rule | PMID
MNXR4119_i: Protocatechuate:oxygen 3,4-oxidoreductase (decyclizing) | 2 H(+) + 3-carboxy-cis,cis-muconate(3-) ⇌ 3,4-dihydroxybenzoate + dioxygen | intracellular | 1.13.11.3 | RMA_0560 or MetaCyc_GJD3_568_MONOMER | -

Genes: RMA_0560, MetaCyc_GJD3_568_MONOMER